Protein homeostasis > ubiquitin-proteasome system > ubiquitin-fold protein conjugation > Cullin-based ubiquitylation complexes > CUL4-DDB1 E3 ubiquitin ligase complexes > substrate adaptor activities > COP1-SPA substrate adaptor subcomplex
Tripterygium wilfordii, MapMan bin assignment (PLAZA 5.0)

Identifier: 19.2.2.8.3.4.4
Parent bin: Protein homeostasis > ubiquitin-proteasome system > ubiquitin-fold protein conjugation > Cullin-based ubiquitylation complexes > CUL4-DDB1 E3 ubiquitin ligase complexes > substrate adaptor activities
Child terms with annotated genes: Protein homeostasis > ubiquitin-proteasome system > ubiquitin-fold protein conjugation > Cullin-based ubiquitylation complexes > CUL4-DDB1 E3 ubiquitin ligase complexes > substrate adaptor activities > COP1-SPA substrate adaptor subcomplex > component COP1 (3); Protein homeostasis > ubiquitin-proteasome system > ubiquitin-fold protein conjugation > Cullin-based ubiquitylation complexes > CUL4-DDB1 E3 ubiquitin ligase complexes > substrate adaptor activities > COP1-SPA substrate adaptor subcomplex > regulator component SPA (3)

Protein homeostasis > ubiquitin-proteasome system > ubiquitin-fold protein conjugation > Cullin-based ubiquitylation complexes > CUL4-DDB1 E3 ubiquitin ligase complexes > substrate adaptor activities > COP1-SPA substrate adaptor subcomplex > component COP1 (3):
TWI18G0734 TWI36G1526 TWI63G1521

Protein homeostasis > ubiquitin-proteasome system > ubiquitin-fold protein conjugation > Cullin-based ubiquitylation complexes > CUL4-DDB1 E3 ubiquitin ligase complexes > substrate adaptor activities > COP1-SPA substrate adaptor subcomplex > regulator component SPA (3):
TWI39G0475, TWI60G0969, TWI15G1098
